Pyrimidine metabolism - Methylovirgula ligni
KEGG pathway mlg00240
Organism: Methylovirgula ligni (Prokaryotes > Bacteria > Alphaproteobacteria > Methylovirgula)
Genes are placed on KEGG's reference pathway by orthology. The organism may not use every step.
Class: Metabolism > Nucleotide metabolism

Pyrimidine ribonucleotide biosynthesis, UMP => UDP/UTP,CDP/CTP (module M00052, complete in this genome):
1) UMP <=> UDP. ATP + UMP <=> ADP + UDP (R00158, EC 2.7.4.22). Catalysed by uridylate kinase: CWB41_12610.
2) UDP <=> UTP. ATP + UDP <=> ADP + UTP (R00156, EC 2.7.4.6). Catalysed by nucleoside-diphosphate kinase: CWB41_13635.
3) UTP => CTP. ATP + UTP + Ammonia <=> ADP + Orthophosphate + CTP (R00571, EC 6.3.4.2). Catalysed by CTP synthase: CWB41_14430. Alternatively: ATP + UTP + L-Glutamine + H2O <=> ADP + Orthophosphate + CTP + L-Glutamate (R00573, EC 6.3.4.2). Catalysed by CTP synthase: CWB41_14430.
4) CTP <=> CDP. ATP + CDP <=> ADP + CTP (R00570, EC 2.7.4.6). Catalysed by nucleoside-diphosphate kinase: CWB41_13635.

De novo pyrimidine biosynthesis, glutamine (+ PRPP) => UMP (module M00051, partly present):
1) L-Glutamine => Carbamoyl phosphate. 2 ATP + L-Glutamine + HCO3- + H2O <=> 2 ADP + Orthophosphate + L-Glutamate + Carbamoyl phosphate (R00575, EC 6.3.5.5). Catalysed by carbamoyl-phosphate synthase large subunit: CWB41_05800; carbamoyl-phosphate synthase small subunit: CWB41_02815.
2) Carbamoyl phosphate => N-Carbamoyl-L-aspartate. Carbamoyl phosphate + L-Aspartate <=> Orthophosphate + N-Carbamoyl-L-aspartate (R01397, EC 2.1.3.2). Catalysed by aspartate carbamoyltransferase catalytic subunit: pyrB (CWB41_12545).
3) N-Carbamoyl-L-aspartate <=> (S)-Dihydroorotate. (S)-Dihydroorotate + H2O <=> N-Carbamoyl-L-aspartate (R01993, EC 3.5.2.3). Catalysed by dihydroorotase: CWB41_12550, CWB41_15415.
4) (S)-Dihydroorotate <=> Orotate. (S)-Dihydroorotate + Quinone <=> Orotate + Hydroquinone (R01868, EC 1.3.5.2). Catalysed by dihydroorotate dehydrogenase: CWB41_03605.
5) Orotate + 5-Phospho-alpha-D-ribose 1-diphosphate <=> Orotidine 5'-phosphate. Orotidine 5'-phosphate + Diphosphate <=> Orotate + 5-Phospho-alpha-D-ribose 1-diphosphate (R01870, EC 2.4.2.10). Catalysed by orotate phosphoribosyltransferase: CWB41_12480.
6) Orotidine 5'-phosphate => UMP. Orotidine 5'-phosphate <=> UMP + CO2 (R00965, EC 4.1.1.23). Catalysed by orotidine-5'-phosphate decarboxylase: CWB41_04100.

Pyrimidine deoxyribonucleotide biosynthesis, UDP => dTTP (module M00938, partly present):
1) UDP => dUDP. dUDP + Thioredoxin disulfide + H2O <=> Thioredoxin + UDP (R02018, EC 1.17.4.1). Catalysed by ribonucleoside-diphosphate reductase alpha chain: CWB41_11920.
2) dUDP <=> dUTP. ATP + dUDP <=> ADP + dUTP (R02331, EC 2.7.4.6). Catalysed by nucleoside-diphosphate kinase: CWB41_13635.
3) dUTP => dUMP. dUTP + H2O <=> dUMP + Diphosphate (R02100, EC 3.6.1.23). Catalysed by dUTP diphosphatase: CWB41_02060.
4) dUMP => dTMP. dUMP + 5,10-Methylenetetrahydrofolate <=> Dihydrofolate + dTMP (R02101, EC 2.1.1.45). Catalysed by thymidylate synthase: thyA (CWB41_06600).
5) dTMP => dTDP. ATP + dTMP <=> ADP + dTDP (R02094, EC 2.7.4.9). Catalysed by dTMP kinase: CWB41_14200.
6) dTDP <=> dTTP. ATP + dTDP <=> ADP + dTTP (R02093, EC 2.7.4.6). Catalysed by nucleoside-diphosphate kinase: CWB41_13635.

Deoxyribonucleotide biosynthesis, ADP/GDP/CDP/UDP => dATP/dGTP/dCTP/dUTP (module M00053, partly present):
1) ADP => dADP. dADP + Thioredoxin disulfide + H2O <=> Thioredoxin + ADP (R02017, EC 1.17.4.1). Catalysed by ribonucleoside-diphosphate reductase alpha chain: CWB41_11920.
2) dADP => dATP. ATP + dADP <=> ADP + dATP (R01137, EC 2.7.4.6). Catalysed by nucleoside-diphosphate kinase: CWB41_13635.
3) New starting compound: GDP => dGDP. dGDP + Thioredoxin disulfide + H2O <=> GDP + Thioredoxin (R02019, EC 1.17.4.1). Catalysed by ribonucleoside-diphosphate reductase alpha chain: CWB41_11920.
4) dGDP => dGTP. ATP + dGDP <=> ADP + dGTP (R01857, EC 2.7.4.6). Catalysed by nucleoside-diphosphate kinase: CWB41_13635.
5) New starting compound: CDP => dCDP. dCDP + Thioredoxin disulfide + H2O <=> Thioredoxin + CDP (R02024, EC 1.17.4.1). Catalysed by ribonucleoside-diphosphate reductase alpha chain: CWB41_11920.
6) dCDP <=> dCTP. ATP + dCDP <=> ADP + dCTP (R02326, EC 2.7.4.6). Catalysed by nucleoside-diphosphate kinase: CWB41_13635.
7) New starting compound: UDP => dUDP. Reaction R02018 (CWB41_11920), as in step 1 of module M00938.
8) dUDP <=> dUTP. Reaction R02331 (CWB41_13635), as in step 2 of module M00938.

Further reactions:
- Uracil => (Z)-3-Ureidoacrylate peracid. Uracil + Reduced FMN + Oxygen <=> (Z)-3-Ureidoacrylate peracid + FMN (R09936, EC 1.14.99.46). Catalysed by flavin reductase: CWB41_09500.
- 3-Oxopropanoate => 3-Hydroxypropanoate. 3-Hydroxypropanoate + NADP+ <=> 3-Oxopropanoate + NADPH + H+ (R09289, EC 1.1.1.-). Catalysed by 3-hydroxy acid dehydrogenase / malonic semialdehyde reductase: CWB41_08600.
- UMP => Uridine. UMP + H2O <=> Uridine + Orthophosphate (R00963, EC 3.1.3.5). Catalysed by 5'/3'-nucleotidase: CWB41_15540.
- dUMP => dUDP. ATP + dUMP <=> ADP + dUDP (R02098, EC 2.7.4.9). Catalysed by dTMP kinase: CWB41_14200.
- dUMP => Deoxyuridine. dUMP + H2O <=> Deoxyuridine + Orthophosphate (R02102, EC 3.1.3.5, 3.1.3.89). Catalysed by 5'/3'-nucleotidase: CWB41_15540; 5'-nucleotidase: CWB41_15430.
- dTMP => Thymidine. dTMP + H2O <=> Thymidine + Orthophosphate (R01569, EC 3.1.3.5, 3.1.3.89). Catalysed by 5'/3'-nucleotidase: CWB41_15540; 5'-nucleotidase: CWB41_15430.
- dTTP => dTMP. dTTP + H2O <=> dTMP + Diphosphate (R11323, EC 3.6.1.9, 3.6.1.-). Catalysed by nucleoside triphosphate diphosphatase: CWB41_14235; nucleoside triphosphate pyrophosphatase: CWB41_05110, CWB41_15025.
- UTP => UMP. UTP + H2O <=> UMP + Diphosphate (R00662, EC 3.6.1.9, 3.6.1.-). Catalysed by nucleoside triphosphate diphosphatase: CWB41_14235; nucleoside triphosphate pyrophosphatase: CWB41_05110, CWB41_15025.
- CTP => CMP. CTP + H2O <=> CMP + Diphosphate (R00515, EC 3.6.1.9, 3.6.1.-). Catalysed by nucleoside triphosphate diphosphatase: CWB41_14235; nucleoside triphosphate pyrophosphatase: CWB41_05110, CWB41_15025.
- CMP => Cytidine. CMP + H2O <=> Cytidine + Orthophosphate (R00511, EC 3.1.3.5). Catalysed by 5'/3'-nucleotidase: CWB41_15540.
- CMP <=> CDP. ATP + CMP <=> ADP + CDP (R00512, EC 2.7.4.25). Catalysed by CMP/dCMP kinase: CWB41_08915.
- dCMP => Deoxycytidine. dCMP + H2O <=> Deoxycytidine + Orthophosphate (R01664, EC 3.1.3.5, 3.1.3.89). Catalysed by 5'/3'-nucleotidase: CWB41_15540; 5'-nucleotidase: CWB41_15430.
- dCMP <=> dCDP. ATP + dCMP <=> ADP + dCDP (R01665, EC 2.7.4.25). Catalysed by CMP/dCMP kinase: CWB41_08915.
- 2'-Deoxy-5-hydroxymethylcytidine-5'-diphosphate => 2'-Deoxy-5-hydroxymethylcytidine-5'-triphosphate. 2'-Deoxy-5-hydroxymethylcytidine-5'-diphosphate + ATP <=> 2'-Deoxy-5-hydroxymethylcytidine-5'-triphosphate + ADP (R00139, EC 2.7.4.6). Catalysed by nucleoside-diphosphate kinase: CWB41_13635.
- Deoxycytidine => Deoxyuridine. Deoxycytidine + H2O <=> Deoxyuridine + Ammonia (R02485, EC 3.5.4.5). Catalysed by cytidine deaminase: CWB41_01240.
- dCTP => dUTP. dCTP + H2O <=> dUTP + Ammonia (R02325, EC 3.5.4.13). Catalysed by dCTP deaminase: CWB41_00435.
- Cytidine => Uridine. Cytidine + H2O <=> Uridine + Ammonia (R01878, EC 3.5.4.5). Catalysed by cytidine deaminase: CWB41_01240.
- 2',3'-Cyclic UMP => 3'-UMP. 2',3'-Cyclic UMP + H2O <=> 3'-UMP (R03538, EC 3.1.4.16). Catalysed by 2',3'-cyclic-nucleotide 2'-phosphodiesterase: CWB41_01925.
- 3'-UMP => Uridine. 3'-UMP + H2O <=> Uridine + Orthophosphate (R01877, EC 3.1.3.6). Catalysed by 5'/3'-nucleotidase: CWB41_15540.
- 2',3'-Cyclic CMP => 3'-CMP. 2',3'-Cyclic CMP + H2O <=> 3'-CMP (R03929, EC 3.1.4.16). Catalysed by 2',3'-cyclic-nucleotide 2'-phosphodiesterase: CWB41_01925.
- 3'-CMP => Cytidine. 3'-CMP + H2O <=> Cytidine + Orthophosphate (R02370, EC 3.1.3.6). Catalysed by 5'/3'-nucleotidase: CWB41_15540.

Modules complete in this genome:
- Pyrimidine ribonucleotide biosynthesis, UMP => UDP/UTP,CDP/CTP (M00052)
